N(7)-methylguanine-tRNA biosynthesis in Amedibacterium intestinale

Class: tRNA modification. Proteins placed by automatic annotation (unreviewed entries).

Member: tRNA (guanine(46)-N(7))-methyltransferase (EC 2.1.1.33). Genes: trmB (Aargi30884_06540, A0A6N4TGP4)
  guanosine(46) in tRNA + S-adenosyl-L-methionine = N(7)-methylguanosine(46) in tRNA + S-adenosyl-L-homocysteine [RHEA:42708]
